A KEGG organism pathway
Organism: Candidatus Formimonas warabiya (Prokaryotes > Bacteria > Clostridia > Formimonas)
The steps and any description are KEGG's general ones. This genome's genes are matched to them by orthology.

Reactions
(5S,6S)-6-Amino-5-hydroxycyclohexa-1,3-diene-1-carboxylate <=> (1R,6S)-6-Amino-5-oxocyclohex-2-ene-1-carboxylate (R09707, EC 5.3.3.17). Catalysed by trans-2,3-dihydro-3-hydroxyanthranilate isomerase: DCMF_17380.
Chorismate => Anthranilate. Chorismate + L-Glutamine <=> Anthranilate + Pyruvate + L-Glutamate (R00986, EC 4.1.3.27). Catalysed by anthranilate synthase component I: DCMF_05935; anthranilate synthase component II: DCMF_05930.

Name of this pathway: Phenazine biosynthesis - Candidatus Formimonas warabiya
KEGG pathway fwa00405
Class: Metabolism > Biosynthesis of other secondary metabolites
